HNF4G: predicted functional interactions
Reactome functional interaction network. Organism: Homo sapiens.

HNF4G has a predicted functional interaction (classifier score) with ATF7 (0.89), DBP (0.89), ESRRB (0.91), HLF (0.96), KLF7 (0.89), NR2C2 (0.92), NR2E3 (0.91), NR2F1 (0.89), NR4A3 (0.95), NR5A2 (0.90), RXRB (0.90), RXRG (0.90), ZNF629 (0.91).